One subsystem of Photobacterium_phosphoreum_MAG_01_testmultiplegenomes (TheMEMOLab/SalmonMicrobialGenomeAtlas_SMGA), a genome-scale metabolic model of Photobacterium phosphoreum: 11 reactions and 8 genes.

1. acyl-carrier protein synthase, EC 2.7.8.7
   apoprotein + Coenzyme A => acyl carrier protein + proton + adenosine 3,5-bismonophosphate(4-)  (cytosol)
   Genes: Photobacterium_phosphoreum_MAG_01__testmultiplegenomes.RAST.CDS.362

2. 3-methyl-2-oxobutanoate hydroxymethyltransferase, EC 2.1.2.11
   3-methyl-2-oxobutanoate + Water + 5,10-Methylenetetrahydrofolate => 2-Dehydropantoate + 5,6,7,8-Tetrahydrofolate  (cytosol)
   Genes: Photobacterium_phosphoreum_MAG_01__testmultiplegenomes.RAST.CDS.1023

3. 2 dehydropantoate 2 reductase
   2-Dehydropantoate + proton + Nicotinamide adenine dinucleotide phosphate - reduced <=> Nicotinamide adenine dinucleotide phosphate + (R)-Pantoate  (cytosol)
   Genes: Photobacterium_phosphoreum_MAG_01__testmultiplegenomes.RAST.CDS.724

4. pantothenate synthase, EC 6.3.2.1
   beta-alanine + ATP + (R)-Pantoate => AMP + proton + (R)-Pantothenate + Diphosphate  (cytosol)
   Genes: Photobacterium_phosphoreum_MAG_01__testmultiplegenomes.RAST.CDS.1024

5. Pantothenate Kinase, EC 2.7.1.33
   ATP + (R)-Pantothenate => D-4-Phosphopantothenate + ADP + proton  (cytosol)
   Genes: Photobacterium_phosphoreum_MAG_01__testmultiplegenomes.RAST.CDS.475

6. Phosphopantothenate-Cysteine Ligase, EC 6.3.2, 6.3.2.5
   D-4-Phosphopantothenate + ATP + L-cysteine => N-((R)-4-Phosphopantothenoyl)-L-cysteine + AMP + proton + Diphosphate  (cytosol)
   Genes: Photobacterium_phosphoreum_MAG_01__testmultiplegenomes.RAST.CDS.138

7. Phosphopantothenoylcysteine Decarboxylase, EC 4.1.1.36
   N-((R)-4-Phosphopantothenoyl)-L-cysteine + proton => Carbon dioxide + Pantetheine 4-phosphate  (cytosol)
   Genes: Photobacterium_phosphoreum_MAG_01__testmultiplegenomes.RAST.CDS.138

8. Phosphopantetheine Adenylyltransferase (Ec 2.7.7.3)
   ATP + proton + Pantetheine 4-phosphate => Dephospho-CoA + Diphosphate  (cytosol)
   Genes: Photobacterium_phosphoreum_MAG_01__testmultiplegenomes.RAST.CDS.147

9. Dephospho Coenzyme A Kinase, EC 2.7.1.24
   ATP + Dephospho-CoA => ADP + Coenzyme A + proton  (cytosol)
   Genes: Photobacterium_phosphoreum_MAG_01__testmultiplegenomes.RAST.CDS.1171

10. ATP:Pantothenate 4-Phosphotransferase
   ATP + pantetheine <=> ADP + proton + Pantetheine 4-phosphate  (cytosol)
   Genes: Photobacterium_phosphoreum_MAG_01__testmultiplegenomes.RAST.CDS.475

11. (R)-4-Phosphopantothenate:L-Cysteine Ligase Ec:6.3.2.5
   D-4-Phosphopantothenate + CTP + L-cysteine => N-((R)-4-Phosphopantothenoyl)-L-cysteine + CMP + proton + Diphosphate  (cytosol)
   Genes: Photobacterium_phosphoreum_MAG_01__testmultiplegenomes.RAST.CDS.138

Subsystem: CoA synthesis